Organism: Brassica rapa
Source: MapMan bin assignment (PLAZA 5.0)

Genes assigned to this bin (1):
- BraA03t12208Z

MapMan bin: Protein biosynthesis > ribosome biogenesis > small ribosomal subunit (SSU) > SSU processome > pre-40S ribosomal subunit nuclear assembly > UtpB module > assembly factor (UTP21)
Identifier: 17.1.3.2.1.3.2
Parent bin: Protein biosynthesis > ribosome biogenesis > small ribosomal subunit (SSU) > SSU processome > pre-40S ribosomal subunit nuclear assembly > UtpB module
